Organism: Clostridium putrefaciens. Proteins placed by automatic annotation (unreviewed entries).

Sub-pathway: D-alanine from L-alanine
Step 1 of 1: alanine racemase (EC 5.1.1.1). Genes: alr_2 (NCTC9836_02864, A0A381JCG8)
  L-alanine = D-alanine [RHEA:20249]

Pathway: D-alanine biosynthesis (amino-acid biosynthesis) in Clostridium putrefaciens.
